Lipopolysaccharide biosynthesis in Billgrantia montanilacus

Class: Bacterial outer membrane biogenesis. Proteins placed by automatic annotation (unreviewed entries).

Member: 3-deoxy-8-phosphooctulonate synthase (EC 2.5.1.55). Genes: kdsA (DU505_11775, A0A368TYB5)
  D-arabinose 5-phosphate + phosphoenolpyruvate + H2O = 3-deoxy-alpha-D-manno-2-octulosonate-8-phosphate + phosphate [RHEA:14053]
Member: Kdo2-lipid IVA acyltransferase (EC 2.3.1.241). Genes: lpxL (DU505_01435, A0A368U3V6)
  an alpha-Kdo-(2->4)-alpha-Kdo-(2->6)-lipid IVA + a fatty acyl-[ACP] = an alpha-Kdo-(2->4)-alpha-Kdo-(2->6)-(acyl)-lipid IVA + holo-[ACP] [RHEA:69396]
